EMBL GEMs Chryseobacterium aquaticum KCTC 12483: Glutamate metabolism
Organism: Chryseobacterium aquaticum KCTC 12483
4 reactions and 3 genes.
The model file names no subsystems; reactions are grouped by the subsystem or pathway that their identifiers have in BiGG, VMH, KEGG or MetaCyc, so a group may be only a fragment of its pathway.

- ATP + L-Glutamate + Ammonium => ADP + L-Glutamine + H+ + Phosphate in the cytosol. Glutamine synthetase (EC 6.3.1.2), encoded by WP_050378076.1.
- L-Glutamate + H2O + NAD+ => 2-Oxoglutarate + H+ + NADH + Ammonium in the cytosol. Glutamate dehydrogenase  NAD (EC 1.4.1.4), encoded by WP_050378025.1.
- L-Glutamate + H2O + NADP+ <=> 2-Oxoglutarate + H+ + NADPH + Ammonium in the cytosol. Glutamate dehydrogenase (NADP) (EC 1.4.1.4), encoded by WP_050378025.1.
- L-Glutamine + H2O => L-Glutamate + Ammonium in the periplasm. Glutaminase (EC 6.3.5.5), encoded by WP_056016684.1.